A KEGG organism pathway
Organism: Lacticaseibacillus zeae (Prokaryotes > Bacteria > Bacilli > Lacticaseibacillus)
The steps and any description are KEGG's general ones. This genome's genes are matched to them by orthology.

## Reaction sequence 1 (genes listed for only part of it)
(1) Malonyl-[acyl-carrier protein] => Malonyl-[acp] methyl ester. Reaction R09543. No gene is listed for this step.
(2) Malonyl-[acp] methyl ester => 3-Ketoglutaryl-[acp] methyl ester. Malonyl-[acp] methyl ester + Malonyl-[acyl-carrier protein] <=> 3-Ketoglutaryl-[acp] methyl ester + CO2 + Acyl-carrier protein (R10115, EC 2.3.1.179). Catalysed by 3-oxoacyl-[acyl-carrier-protein] synthase II: fabF (KG087_09880).
(3) 3-Ketoglutaryl-[acp] methyl ester => 3-Hydroxyglutaryl-[acp] methyl ester. 3-Ketoglutaryl-[acp] methyl ester + NADPH + H+ <=> 3-Hydroxyglutaryl-[acp] methyl ester + NADP+ (R10116, EC 1.1.1.100). Catalysed by 3-oxoacyl-[acyl-carrier protein] reductase: KG087_04335, KG087_09595, KG087_09885.
(4) 3-Hydroxyglutaryl-[acp] methyl ester => Enoylglutaryl-[acp] methyl ester. 3-Hydroxyglutaryl-[acp] methyl ester <=> Enoylglutaryl-[acp] methyl ester + H2O (R10117, EC 4.2.1.59). Catalysed by 3-hydroxyacyl-[acyl-carrier-protein] dehydratase: fabZ (KG087_09870), KG087_09915.
(5) Enoylglutaryl-[acp] methyl ester => Glutaryl-[acp] methyl ester. Reaction R10118. No gene is listed for this step.
(6) Glutaryl-[acp] methyl ester => 3-Ketopimeloyl-[acp] methyl ester. Glutaryl-[acp] methyl ester + Malonyl-[acyl-carrier protein] <=> 3-Ketopimeloyl-[acp] methyl ester + CO2 + Acyl-carrier protein (R10119, EC 2.3.1.179). Catalysed by 3-oxoacyl-[acyl-carrier-protein] synthase II: fabF.
(7) 3-Ketopimeloyl-[acp] methyl ester => 3-Hydroxypimeloyl-[acp] methyl ester. 3-Ketopimeloyl-[acp] methyl ester + NADPH + H+ <=> 3-Hydroxypimeloyl-[acp] methyl ester + NADP+ (R10120, EC 1.1.1.100). Catalysed by 3-oxoacyl-[acyl-carrier protein] reductase: KG087_04335, KG087_09595, KG087_09885.
(8) 3-Hydroxypimeloyl-[acp] methyl ester => Enoylpimeloyl-[acp] methyl ester. 3-Hydroxypimeloyl-[acp] methyl ester <=> Enoylpimeloyl-[acp] methyl ester + H2O (R10121, EC 4.2.1.59). Catalysed by 3-hydroxyacyl-[acyl-carrier-protein] dehydratase: fabZ, KG087_09915.
(9) Enoylpimeloyl-[acp] methyl ester => Pimeloyl-[acyl-carrier protein] methyl ester. Reaction R10122. No gene is listed for this step.
(10) Pimeloyl-[acyl-carrier protein] methyl ester => Pimeloyl-[acyl-carrier protein]. Reaction R09725. No gene is listed for this step.

## Further reactions
* Biotin => Biotinyl-5'-AMP. ATP + Biotin <=> Diphosphate + Biotinyl-5'-AMP (R01074, EC 6.3.4.15). Catalysed by BirA family transcriptional regulator, biotin operon repressor / biotin---[acetyl-CoA-carboxylase] ligase: KG087_03810.
* Biotinyl-5'-AMP => Holo-[carboxylase]. Biotinyl-5'-AMP + Apo-[carboxylase] <=> AMP + Holo-[carboxylase] (R05145, EC 6.3.4.15). Catalysed by BirA family transcriptional regulator, biotin operon repressor / biotin---[acetyl-CoA-carboxylase] ligase: KG087_03810.

The pathway described above: Biotin metabolism - Lacticaseibacillus zeae
KEGG pathway lze00780
Class: Metabolism > Metabolism of cofactors and vitamins

Biotin (vitamin H or vitamin B7) is the essential cofactor of biotin-dependent carboxylases, such as pyruvate carboxylase and acetyl-CoA carboxylase. Mammals cannot synthesize biotin, while in bacteria, fungi, and plants it is synthesized from pimelate thioester through different pathways. In E. coli and many organisms, pimelate thioester is derived from malonyl-ACP. The pathway starts with the methylation to malonyl-ACP methyl ester, followed by the fatty acid chain elongation cycle to form pimeloyl-ACP methyl ester, which is then demethylated to form pimeloyl-ACP. Pimeloyl-ACP is converted to biotin through the final four steps in the biotin bicyclic ring assembly, which are conserved among biotin-producing organisms. In B. subtilis, biotin is derived from pimeloyl-ACP formed by oxidative cleavage of long-chain acyl-ACPs. Some bacteria synthesize biotin from pimeloyl-CoA derived from pimelate. Biotin is covalently attached to biotin-dependent carboxylase by biotin protein ligase, also known as holocarboxylase synthase in mammals, to form an active holocarboxylase. After degradation of the biotinylated carboxylase into biocytin, it is further degraded by biotinidase to release free biotin, which is recycled in holocarboxylase synthesis. Biotin is catabolized by beta-oxidation of the valeric acid side chain or oxidation of sulfur in the heterocyclic ring.
